Aminoacyl-tRNA biosynthesis - Streptococcus parasanguinis ATCC 15912
KEGG pathway scp00970
Organism: Streptococcus parasanguinis ATCC 15912 (Prokaryotes > Bacteria > Bacilli > Streptococcus)
Projected from a reference pathway through KEGG orthologs, so not all of it need apply to this organism.
Class: Genetic Information Processing > Translation

Reactions:
L-Tyrosine => L-Tyrosyl-tRNA(Tyr). ATP + L-Tyrosine + tRNA(Tyr) <=> AMP + Diphosphate + L-Tyrosyl-tRNA(Tyr) (R02918, EC 6.1.1.1). Catalysed by tyrosyl-tRNA synthetase: tyrS (HMPREF0833_11646).
L-Alanine => L-Alanyl-tRNA. ATP + L-Alanine + tRNA(Ala) <=> AMP + Diphosphate + L-Alanyl-tRNA (R03038, EC 6.1.1.7). Catalysed by alanyl-tRNA synthetase: alaS (HMPREF0833_10197).
L-Arginine => L-Arginyl-tRNA(Arg). ATP + L-Arginine + tRNA(Arg) <=> AMP + Diphosphate + L-Arginyl-tRNA(Arg) (R03646, EC 6.1.1.19). Catalysed by arginyl-tRNA synthetase: argS (HMPREF0833_11412).
L-Asparagine => L-Asparaginyl-tRNA(Asn). ATP + L-Asparagine + tRNA(Asn) <=> AMP + Diphosphate + L-Asparaginyl-tRNA(Asn) (R03648, EC 6.1.1.22). Catalysed by asparaginyl-tRNA synthetase: asnS (HMPREF0833_10638).
L-Asparaginyl-tRNA(Asn) => L-Aspartyl-tRNA(Asn). L-Asparaginyl-tRNA(Asn) + L-Glutamate + Orthophosphate + ADP <=> L-Aspartyl-tRNA(Asn) + L-Glutamine + ATP + H2O (R04212, EC 6.3.5.6). Catalysed by aspartyl-tRNA(Asn)/glutamyl-tRNA(Gln) amidotransferase subunit A: gatA (HMPREF0833_11093); aspartyl-tRNA(Asn)/glutamyl-tRNA(Gln) amidotransferase subunit B: gatB (HMPREF0833_11092); aspartyl-tRNA(Asn)/glutamyl-tRNA(Gln) amidotransferase subunit C: gatC (HMPREF0833_11094).
L-Cysteine => L-Cysteinyl-tRNA(Cys). ATP + L-Cysteine + tRNA(Cys) <=> AMP + Diphosphate + L-Cysteinyl-tRNA(Cys) (R03650, EC 6.1.1.16). Catalysed by cysteinyl-tRNA synthetase: cysS (HMPREF0833_11794).
L-Glutamate => L-Glutamyl-tRNA(Gln). ATP + L-Glutamate + tRNA(Gln) <=> AMP + Diphosphate + L-Glutamyl-tRNA(Gln) (R03651, EC 6.1.1.24). Catalysed by nondiscriminating glutamyl-tRNA synthetase: gltX (HMPREF0833_11309).
Glutaminyl-tRNA => L-Glutamyl-tRNA(Gln). Glutaminyl-tRNA + L-Glutamate + Orthophosphate + ADP <=> L-Glutamyl-tRNA(Gln) + L-Glutamine + ATP + H2O (R03905, EC 6.3.5.7). Catalysed by aspartyl-tRNA(Asn)/glutamyl-tRNA(Gln) amidotransferase subunit A: gatA; aspartyl-tRNA(Asn)/glutamyl-tRNA(Gln) amidotransferase subunit B: gatB; aspartyl-tRNA(Asn)/glutamyl-tRNA(Gln) amidotransferase subunit C: gatC.
Glycine => Glycyl-tRNA(Gly). ATP + Glycine + tRNA(Gly) <=> AMP + Diphosphate + Glycyl-tRNA(Gly) (R03654, EC 6.1.1.14). Catalysed by glycyl-tRNA synthetase alpha chain: glyQ (HMPREF0833_11983); glycyl-tRNA synthetase beta chain: glyS (HMPREF0833_11984).
L-Histidine => L-Histidyl-tRNA(His). ATP + L-Histidine + tRNA(His) <=> AMP + Diphosphate + L-Histidyl-tRNA(His) (R03655, EC 6.1.1.21). Catalysed by histidyl-tRNA synthetase: hisS (HMPREF0833_11569).
L-Isoleucine => L-Isoleucyl-tRNA(Ile). ATP + L-Isoleucine + tRNA(Ile) <=> AMP + Diphosphate + L-Isoleucyl-tRNA(Ile) (R03656, EC 6.1.1.5). Catalysed by isoleucyl-tRNA synthetase: ileS (HMPREF0833_10067).
L-Leucine => L-Leucyl-tRNA. ATP + L-Leucine + tRNA(Leu) <=> AMP + Diphosphate + L-Leucyl-tRNA (R03657, EC 6.1.1.4). Catalysed by leucyl-tRNA synthetase: leuS (HMPREF0833_11721).
L-Lysine => L-Lysyl-tRNA. ATP + L-Lysine + tRNA(Lys) <=> AMP + Diphosphate + L-Lysyl-tRNA (R03658, EC 6.1.1.6). Catalysed by lysyl-tRNA synthetase, class II: lysS (HMPREF0833_10866).
L-Methionine => L-Methionyl-tRNA. ATP + L-Methionine + tRNA(Met) <=> AMP + Diphosphate + L-Methionyl-tRNA (R03659, EC 6.1.1.10). Catalysed by methionyl-tRNA synthetase: metG (HMPREF0833_10094).
L-Methionyl-tRNA + 10-Formyltetrahydrofolate <=> Tetrahydrofolate + N-Formylmethionyl-tRNA (R03940, EC 2.1.2.9). Catalysed by methionyl-tRNA formyltransferase: fmt (HMPREF0833_12013).
L-Phenylalanine => L-Phenylalanyl-tRNA(Phe). ATP + L-Phenylalanine + tRNA(Phe) <=> AMP + Diphosphate + L-Phenylalanyl-tRNA(Phe) (R03660, EC 6.1.1.20). Catalysed by phenylalanyl-tRNA synthetase alpha chain: pheS (HMPREF0833_10826); phenylalanyl-tRNA synthetase beta chain: pheT (HMPREF0833_10824).
L-Proline => L-Prolyl-tRNA(Pro). ATP + L-Proline + tRNA(Pro) <=> AMP + Diphosphate + L-Prolyl-tRNA(Pro) (R03661, EC 6.1.1.15). Catalysed by prolyl-tRNA synthetase: proS (HMPREF0833_11754).
L-Serine => L-Seryl-tRNA(Ser). ATP + L-Serine + tRNA(Ser) <=> AMP + Diphosphate + L-Seryl-tRNA(Ser) (R03662, EC 6.1.1.11). Catalysed by seryl-tRNA synthetase: serS (HMPREF0833_11955).
L-Threonine => L-Threonyl-tRNA(Thr). ATP + L-Threonine + tRNA(Thr) <=> AMP + Diphosphate + L-Threonyl-tRNA(Thr) (R03663, EC 6.1.1.3). Catalysed by threonyl-tRNA synthetase: thrS (HMPREF0833_10905).
L-Tryptophan => L-Tryptophanyl-tRNA(Trp). ATP + L-Tryptophan + tRNA(Trp) <=> AMP + Diphosphate + L-Tryptophanyl-tRNA(Trp) (R03664, EC 6.1.1.2). Catalysed by tryptophanyl-tRNA synthetase: trpS (HMPREF0833_11467).
L-Valine => L-Valyl-tRNA(Val). ATP + L-Valine + tRNA(Val) <=> AMP + Diphosphate + L-Valyl-tRNA(Val) (R03665, EC 6.1.1.9). Catalysed by valyl-tRNA synthetase: valS (HMPREF0833_10019).
L-Aspartate => L-Aspartyl-tRNA(Asp). tRNA(Asp) + L-Aspartate + ATP <=> L-Aspartyl-tRNA(Asp) + Diphosphate + AMP (R05577, EC 6.1.1.12). Catalysed by aspartyl-tRNA synthetase: aspS (HMPREF0833_11426).
L-Glutamate => L-Glutamyl-tRNA(Glu). tRNA(Glu) + L-Glutamate + ATP <=> L-Glutamyl-tRNA(Glu) + Diphosphate + AMP (R05578, EC 6.1.1.24). Catalysed by nondiscriminating glutamyl-tRNA synthetase: gltX.
L-Serine => L-Seryl-tRNA(Sec). ATP + L-Serine + tRNA(Sec) <=> AMP + Diphosphate + L-Seryl-tRNA(Sec) (R08218, EC 6.1.1.11). Catalysed by seryl-tRNA synthetase: serS.

Other genes on the map:
HMPREF0833_t10001: tRNA-Ala [K14218]
HMPREF0833_t10025: tRNA-Ala [K14218]
HMPREF0833_t10044: tRNA-Ala [K14218]
HMPREF0833_t10060: tRNA-Ala [K14218]
HMPREF0833_t10009: tRNA-Arg [K14219]
HMPREF0833_t10010: tRNA-Arg [K14219]
HMPREF0833_t10013: tRNA-Arg [K14219]
HMPREF0833_t10016: tRNA-Arg [K14219]
HMPREF0833_t10023: tRNA-Arg [K14219]
HMPREF0833_t10033: tRNA-Arg [K14219]
HMPREF0833_t10034: tRNA-Arg [K14219]
HMPREF0833_t10021: tRNA-Asn [K14220]
HMPREF0833_t10061: tRNA-Asn [K14220]
HMPREF0833_t10003: tRNA-Asp [K14221]
HMPREF0833_t10027: tRNA-Asp [K14221]
HMPREF0833_t10020: tRNA-Cys [K14222]
HMPREF0833_t10015: tRNA-Gln [K14223]
HMPREF0833_t10055: tRNA-Gln [K14223]
HMPREF0833_t10022: tRNA-Glu [K14224]
HMPREF0833_t10024: tRNA-Glu [K14224]
HMPREF0833_t10048: tRNA-Glu [K14224]
HMPREF0833_t10007: tRNA-Gly [K14225]
HMPREF0833_t10031: tRNA-Gly [K14225]
HMPREF0833_t10041: tRNA-Gly [K14225]
HMPREF0833_t10046: tRNA-Gly [K14225]
HMPREF0833_t10054: tRNA-His [K14226]
HMPREF0833_t10042: tRNA-Ile [K14227]
HMPREF0833_t10047: tRNA-Ile [K14227]
HMPREF0833_t10005: tRNA-Leu [K14228]
HMPREF0833_t10008: tRNA-Leu [K14228]
HMPREF0833_t10018: tRNA-Leu [K14228]
HMPREF0833_t10029: tRNA-Leu [K14228]
HMPREF0833_t10032: tRNA-Leu [K14228]
HMPREF0833_t10056: tRNA-Leu [K14228]
HMPREF0833_t10058: tRNA-Leu [K14228]
HMPREF0833_t10004: tRNA-Lys [K14229]
HMPREF0833_t10028: tRNA-Lys [K14229]
HMPREF0833_t10057: tRNA-Lys [K14229]
HMPREF0833_t10036: tRNA-Met [K14230]
HMPREF0833_t10037: tRNA-Met [K14230]
HMPREF0833_t10039: tRNA-Met [K14230]
HMPREF0833_t10050: tRNA-Met [K14230]
HMPREF0833_t10040: tRNA-Phe [K14231]
HMPREF0833_t10051: tRNA-Phe [K14231]
HMPREF0833_t10011: tRNA-Pro [K14232]
HMPREF0833_t10035: tRNA-Pro [K14232]
HMPREF0833_t10012: tRNA-Ser [K14233]
HMPREF0833_t10019: tRNA-Ser [K14233]
HMPREF0833_t10038: tRNA-Ser [K14233]
HMPREF0833_t10043: tRNA-Ser [K14233]
HMPREF0833_t10049: tRNA-Ser [K14233]
HMPREF0833_t10006: tRNA-Thr [K14234]
HMPREF0833_t10017: tRNA-Thr [K14234]
HMPREF0833_t10030: tRNA-Thr [K14234]
HMPREF0833_t10059: tRNA-Thr [K14234]
HMPREF0833_t10053: tRNA-Trp [K14235]
HMPREF0833_t10014: tRNA-Tyr [K14236]
HMPREF0833_t10052: tRNA-Tyr [K14236]
HMPREF0833_t10002: tRNA-Val [K14237]
HMPREF0833_t10026: tRNA-Val [K14237]
HMPREF0833_t10045: tRNA-Val [K14237]
